L-rhamnose degradation in Breznakibacter xylanolyticus

Class: Carbohydrate degradation. Proteins placed by automatic annotation (unreviewed entries).

Sub-pathway: glycerone phosphate from L-rhamnose
Step 1 of 3: L-rhamnose isomerase (EC 5.3.1.14). Genes: rhaA (LX69_01055, A0A2W7P5H6)
  L-rhamnopyranose = L-rhamnulose [RHEA:23160]
